Lipoprotein biosynthesis (diacylglyceryl transfer) in Acinetobacter rongchengensis

Class: Protein modification. Proteins placed by automatic annotation (unreviewed entries).

Member: phosphatidylglycerol--prolipoprotein diacylglyceryl transferase (EC 2.5.1.145). Genes: lgt (D7V20_03565, A0A3A8FG10)
  L-cysteinyl-[prolipoprotein] + a 1,2-diacyl-sn-glycero-3-phospho-(1'-sn-glycerol) = an S-1,2-diacyl-sn-glyceryl-L-cysteinyl-[prolipoprotein] + sn-glycerol 1-phosphate + H(+) [RHEA:56712]
